A KEGG organism pathway
Organism: Flavobacterium bizetiae (Prokaryotes > Bacteria > Bacteroidota > Flavobacterium)
The steps and any description are KEGG's general ones. This genome's genes are matched to them by orthology.

Reaction sequence 1
1) beta-D-Glucose 6-phosphate => D-Glucono-1,5-lactone 6-phosphate. beta-D-Glucose 6-phosphate + NADP+ <=> D-Glucono-1,5-lactone 6-phosphate + NADPH + H+ (R02736, EC 1.1.1.363, 1.1.1.49). Catalysed by glucose-6-phosphate 1-dehydrogenase: zwf (L0669_10830). Alternatively: beta-D-Glucose 6-phosphate + NAD+ <=> D-Glucono-1,5-lactone 6-phosphate + NADH + H+ (R10907, EC 1.1.1.363). Catalysed by glucose-6-phosphate 1-dehydrogenase: zwf.
2) D-Glucono-1,5-lactone 6-phosphate => 6-Phospho-D-gluconate. D-Glucono-1,5-lactone 6-phosphate + H2O <=> 6-Phospho-D-gluconate (R02035, EC 3.1.1.31). Catalysed by 6-phosphogluconolactonase: pgl (L0669_10825); 6-phosphogluconolactonase: L0669_12535, L0669_21285.
3) 6-Phospho-D-gluconate => D-Ribulose 5-phosphate. 6-Phospho-D-gluconate + NADP+ <=> D-Ribulose 5-phosphate + CO2 + NADPH + H+ (R01528, EC 1.1.1.44). Catalysed by 6-phosphogluconate dehydrogenase: gndA (L0669_10835). Alternatively: 6-Phospho-D-gluconate + NAD+ <=> D-Ribulose 5-phosphate + CO2 + NADH + H+ (R10221, EC 1.1.1.343). Catalysed by 6-phosphogluconate dehydrogenase: gndA.
4) D-Ribulose 5-phosphate <=> D-Xylulose 5-phosphate (R01529, EC 5.1.3.1). Catalysed by ribulose-phosphate 3-epimerase: rpe (L0669_07395).
5) From the product of step 3: D-Ribulose 5-phosphate <=> D-Ribose 5-phosphate. D-Ribose 5-phosphate <=> D-Ribulose 5-phosphate (R01056, EC 5.3.1.6). Catalysed by ribose 5-phosphate isomerase B: rpiB (L0669_05200).
6) D-Ribose 5-phosphate + D-Xylulose 5-phosphate <=> Sedoheptulose 7-phosphate + D-Glyceraldehyde 3-phosphate. Sedoheptulose 7-phosphate + D-Glyceraldehyde 3-phosphate <=> D-Ribose 5-phosphate + D-Xylulose 5-phosphate (R01641, EC 2.2.1.1). Catalysed by transketolase: L0669_00245, L0669_00250, L0669_05715.
7) Sedoheptulose 7-phosphate + D-Glyceraldehyde 3-phosphate <=> D-Erythrose 4-phosphate + D-Fructose 6-phosphate (R08575, EC 2.2.1.2). Catalysed by transaldolase: fsa (L0669_05720), fsa (L0669_10560), fsa (L0669_20355).
8) D-Erythrose 4-phosphate + D-Xylulose 5-phosphate <=> D-Fructose 6-phosphate + D-Glyceraldehyde 3-phosphate. D-Fructose 6-phosphate + D-Glyceraldehyde 3-phosphate <=> D-Erythrose 4-phosphate + D-Xylulose 5-phosphate (R01067, EC 2.2.1.1). Catalysed by transketolase: L0669_00245, L0669_00250, L0669_05715.
9) D-Fructose 6-phosphate <=> alpha-D-Glucose 6-phosphate. alpha-D-Glucose 6-phosphate <=> D-Fructose 6-phosphate (R13199, EC 5.3.1.9). Catalysed by glucose-6-phosphate isomerase: pgi (L0669_03725).
10) alpha-D-Glucose 6-phosphate <=> beta-D-Glucose 6-phosphate (R02739, EC 5.3.1.9). Catalysed by glucose-6-phosphate isomerase: pgi.

Reaction sequence 2 (genes listed for only part of it)
1) D-Ribulose 5-phosphate + Formaldehyde <=> D-arabino-Hex-3-ulose 6-phosphate. Reaction R05338. No gene is listed for this step.
2) D-arabino-Hex-3-ulose 6-phosphate <=> D-Fructose 6-phosphate. Reaction R05339. No gene is listed for this step.
3) D-Fructose 6-phosphate => D-Fructose 1,6-bisphosphate. ATP + D-Fructose 6-phosphate <=> ADP + D-Fructose 1,6-bisphosphate (R00756, EC 2.7.1.11). Catalysed by 6-phosphofructokinase 1: pfkA (L0669_20490).
4) D-Fructose 1,6-bisphosphate <=> D-Glyceraldehyde 3-phosphate. D-Fructose 1,6-bisphosphate <=> Glycerone phosphate + D-Glyceraldehyde 3-phosphate (R01068, EC 4.1.2.13). Catalysed by fructose-bisphosphate aldolase, class I: L0669_04875; fructose-bisphosphate aldolase, class II: fbaA (L0669_07540).

Further reactions
  2-Dehydro-3-deoxy-6-phospho-D-gluconate <=> D-Glyceraldehyde 3-phosphate + Pyruvate (R05605, EC 4.1.2.14). Catalysed by 2-dehydro-3-deoxyphosphogluconate aldolase / (4S)-4-hydroxy-2-oxoglutarate aldolase: L0669_03360, L0669_18610, L0669_19145.
  D-Ribose 5-phosphate <=> 5-Phospho-alpha-D-ribose 1-diphosphate. ATP + D-Ribose 5-phosphate <=> AMP + 5-Phospho-alpha-D-ribose 1-diphosphate (R01049, EC 2.7.6.1). Catalysed by ribose-phosphate pyrophosphokinase: prs (L0669_03835), L0669_05805.
  2-Dehydro-3-deoxy-D-gluconate => 2-Dehydro-3-deoxy-6-phospho-D-gluconate. ATP + 2-Dehydro-3-deoxy-D-gluconate <=> ADP + 2-Dehydro-3-deoxy-6-phospho-D-gluconate (R01541, EC 2.7.1.45). Catalysed by 2-dehydro-3-deoxygluconokinase: L0669_03355, L0669_19150.
  D-Glyceraldehyde 3-phosphate => 3-Phospho-D-glycerate. D-Glyceraldehyde 3-phosphate + NADP+ + H2O <=> 3-Phospho-D-glycerate + NADPH + H+ (R01058, EC 1.2.1.9). Catalysed by glyceraldehyde-3-phosphate dehydrogenase (NADP+): L0669_19685, L0669_22595.
  D-Fructose 1,6-bisphosphate => D-Fructose 6-phosphate. D-Fructose 1,6-bisphosphate + H2O <=> D-Fructose 6-phosphate + Orthophosphate (R00762, EC 3.1.3.11). Catalysed by fructose-1,6-bisphosphatase I: fbp (L0669_02785).
  alpha-D-Glucose 6-phosphate <=> beta-D-Fructose 6-phosphate (R02740, EC 5.3.1.9). Catalysed by glucose-6-phosphate isomerase: pgi.
  alpha-D-Ribose 1-phosphate <=> D-Ribose 5-phosphate (R01057, EC 5.4.2.2). Catalysed by phosphoglucomutase: L0669_00655.
  2-Deoxy-D-ribose 5-phosphate <=> D-Glyceraldehyde 3-phosphate. 2-Deoxy-D-ribose 5-phosphate <=> D-Glyceraldehyde 3-phosphate + Acetaldehyde (R01066, EC 4.1.2.4). Catalysed by deoxyribose-phosphate aldolase: deoC (L0669_08590).

Compounds on the reference map, across all species
Pyruvate; D-Glucose; D-Fructose 6-phosphate; D-Ribose 5-phosphate; D-Glyceraldehyde 3-phosphate; 5-Phospho-alpha-D-ribose 1-diphosphate; D-Ribose; 3-Phospho-D-glycerate; D-Glucono-1,5-lactone; D-Ribulose 5-phosphate; 2-Dehydro-3-deoxy-D-gluconate; beta-D-Glucose; D-Xylulose 5-phosphate; D-Gluconic acid; D-Glycerate; D-Erythrose 4-phosphate; 6-Phospho-D-gluconate; D-Fructose 1,6-bisphosphate; D-Glyceraldehyde; alpha-D-Ribose 1-phosphate; 2-Phospho-D-glycerate; alpha-D-Glucose 6-phosphate; 2-Deoxy-D-ribose 1-phosphate; 2-Deoxy-D-ribose 5-phosphate; D-Ribose 1,5-bisphosphate; beta-D-Glucose 6-phosphate; D-Ribulose 1,5-bisphosphate; 6-Phospho-2-dehydro-D-gluconate; D-Glucono-1,5-lactone 6-phosphate; Deoxyribose; Sedoheptulose; 2-Amino-2-deoxy-D-gluconate; 2-Dehydro-3-deoxy-6-phospho-D-gluconate; Sedoheptulose 7-phosphate; D-arabino-Hex-3-ulose 6-phosphate; 2-Keto-D-gluconic acid; D-Glucosaminate-6-phosphate

Name of this pathway: Pentose phosphate pathway - Flavobacterium bizetiae
KEGG pathway fbi00030
Class: Metabolism > Carbohydrate metabolism

The pentose phosphate pathway is a process of glucose turnover that produces NADPH as reducing equivalents and pentoses as essential parts of nucleotides. There are two different phases in the pathway. One is irreversible oxidative phase in which glucose-6P is converted to ribulose-5P by oxidative decarboxylation, and NADPH is generated. The other is reversible non-oxidative phase in which phosphorylated sugars are interconverted to generate xylulose-5P, ribulose-5P, and ribose-5P. Phosphoribosyl pyrophosphate (PRPP) formed from ribose-5P is an activated compound used in the biosynthesis of histidine and purine/pyrimidine nucleotides. This pathway map also shows the Entner-Doudoroff pathway where 6-P-gluconate is dehydrated and then cleaved into pyruvate and glyceraldehyde-3P.

Modules complete in this genome
  Pentose phosphate pathway (Pentose phosphate cycle) (M00004)
  PRPP biosynthesis, ribose-5P => PRPP (M00005)
  Pentose phosphate pathway, oxidative phase, glucose-6P => ribulose-5P (M00006)
  Pentose phosphate pathway, non-oxidative phase, fructose-6P => ribose-5P (M00007)
  Galacturonate degradation, bacteria, galacturonate => pyruvate + glyceraldehyde-3P (M00631)

Related pathways
  Glycolysis / Gluconeogenesis; Pentose and glucuronate interconversions; Galactose metabolism; Purine metabolism; Pyrimidine metabolism; Histidine metabolism; Glyoxylate and dicarboxylate metabolism; Vitamin B6 metabolism
